Pyridoxal 5'-phosphate biosynthesis in Oliverpabstia intestinalis

Class: Cofactor biosynthesis. Proteins placed by automatic annotation (unreviewed entries).

Member: pyridoxal 5'-phosphate synthase (glutamine hydrolyzing) (EC 4.3.3.6). Genes: pdxS (FYJ57_09920, A0A7X2P4V9)
  aldehydo-D-ribose 5-phosphate + D-glyceraldehyde 3-phosphate + L-glutamine = pyridoxal 5'-phosphate + L-glutamate + phosphate + 3 H2O + H(+) [RHEA:31507]
Member: pyridoxal 5'-phosphate synthase (glutamine hydrolyzing) (EC 4.3.3.6); glutaminase (EC 3.5.1.2). Genes: pdxT (FYJ57_09925, A0A7X2P3W1)
  aldehydo-D-ribose 5-phosphate + D-glyceraldehyde 3-phosphate + L-glutamine = pyridoxal 5'-phosphate + L-glutamate + phosphate + 3 H2O + H(+) [RHEA:31507]
  L-glutamine + H2O = L-glutamate + NH4(+) [RHEA:15889]
